Organism: Triticum urartu
Source: PlantRegMap
Method: promoter scan with the factor's binding motif, no further support

Genes with the motif in their promoter (917):
TRIUR3_02107 TRIUR3_32007 TRIUR3_33554 TRIUR3_28062 TRIUR3_32151 TRIUR3_33665 TRIUR3_11011 TRIUR3_07674 TRIUR3_09954 TRIUR3_03203 TRIUR3_33280 TRIUR3_13891 TRIUR3_28962 TRIUR3_28624 TRIUR3_15593 TRIUR3_14338 TRIUR3_10561 TRIUR3_33592 TRIUR3_22922 TRIUR3_26098 TRIUR3_15589 TRIUR3_19010 TRIUR3_07094 TRIUR3_23273 TRIUR3_04419
TRIUR3_24160 TRIUR3_01894 TRIUR3_05291 TRIUR3_10480 TRIUR3_12305 TRIUR3_19347 TRIUR3_13262 TRIUR3_12571 TRIUR3_33430 TRIUR3_04636 TRIUR3_28203 TRIUR3_06249 TRIUR3_34501 TRIUR3_26682 TRIUR3_01519 TRIUR3_20239 TRIUR3_08758 TRIUR3_35429 TRIUR3_28400 TRIUR3_14047 TRIUR3_24154 TRIUR3_11581 TRIUR3_18928 TRIUR3_34228 TRIUR3_32315
TRIUR3_13323 TRIUR3_13972 TRIUR3_01014 EPlTURG00000002648 TRIUR3_33298 TRIUR3_34989 TRIUR3_06914 TRIUR3_24035 TRIUR3_23285 TRIUR3_29276 TRIUR3_29574 TRIUR3_24934 TRIUR3_27045 TRIUR3_20584 TRIUR3_27546 TRIUR3_09090 TRIUR3_17719 TRIUR3_11491 TRIUR3_03857 TRIUR3_14357 TRIUR3_04719 TRIUR3_05773 EPlTURG00000000817 TRIUR3_25806 TRIUR3_32899
TRIUR3_08209 TRIUR3_03277 TRIUR3_25432 TRIUR3_02249 TRIUR3_03297 TRIUR3_24196 TRIUR3_19361 TRIUR3_33231 TRIUR3_19845 TRIUR3_09485 TRIUR3_03951 TRIUR3_27101 TRIUR3_20115 TRIUR3_28456 TRIUR3_05076 TRIUR3_10218 TRIUR3_09852 TRIUR3_31655 TRIUR3_05619 TRIUR3_33778 TRIUR3_08348 TRIUR3_17921 TRIUR3_27019 TRIUR3_01900 TRIUR3_28474
TRIUR3_10013 TRIUR3_02039 TRIUR3_33504 TRIUR3_27774 TRIUR3_07410 TRIUR3_14222 TRIUR3_34422 TRIUR3_30418 TRIUR3_23515 TRIUR3_16295 TRIUR3_04614 TRIUR3_32962 TRIUR3_21769 TRIUR3_12195 TRIUR3_26800 TRIUR3_23518 TRIUR3_23164 TRIUR3_25666 TRIUR3_02846 TRIUR3_23661 TRIUR3_17705 TRIUR3_22144 TRIUR3_34417 TRIUR3_19397 TRIUR3_08339
TRIUR3_03760 TRIUR3_22991 TRIUR3_13818 TRIUR3_13946 TRIUR3_16582 TRIUR3_08605 TRIUR3_26294 TRIUR3_34761 TRIUR3_08381 TRIUR3_30619 TRIUR3_09624 TRIUR3_20572 TRIUR3_13438 TRIUR3_11861 TRIUR3_01823 TRIUR3_23418 TRIUR3_27212 TRIUR3_07078 TRIUR3_17228 TRIUR3_29337 TRIUR3_12543 TRIUR3_23550 TRIUR3_14169 TRIUR3_04360 TRIUR3_20363
TRIUR3_04604 TRIUR3_24082 TRIUR3_33286 TRIUR3_25438 TRIUR3_09216 TRIUR3_10160 TRIUR3_07319 EPlTURG00000001312 TRIUR3_04337 TRIUR3_21223 TRIUR3_17099 TRIUR3_24271 TRIUR3_07754 TRIUR3_03831 TRIUR3_15820 TRIUR3_23368 TRIUR3_04983 TRIUR3_32097 TRIUR3_11432 TRIUR3_28776 TRIUR3_04685 TRIUR3_35002 TRIUR3_33985 TRIUR3_15429 TRIUR3_28755
EPlTURG00000000019 TRIUR3_30958 TRIUR3_34868 TRIUR3_16387 TRIUR3_29521 TRIUR3_32639 TRIUR3_13831 TRIUR3_23432 TRIUR3_07852 TRIUR3_05712 TRIUR3_10290 EPlTURG00000002274 TRIUR3_31149 TRIUR3_27435 TRIUR3_32345 TRIUR3_14827 TRIUR3_18559 TRIUR3_02051 TRIUR3_28274 TRIUR3_04417 TRIUR3_12114 TRIUR3_24484 TRIUR3_00737 TRIUR3_08151 TRIUR3_14192
TRIUR3_24979 TRIUR3_25414 TRIUR3_07801 TRIUR3_09704 TRIUR3_13401 TRIUR3_05737 TRIUR3_34394 TRIUR3_10231 TRIUR3_34341 TRIUR3_14980 TRIUR3_15230 TRIUR3_00445 TRIUR3_00723 TRIUR3_27831 TRIUR3_26659 TRIUR3_34213 TRIUR3_27269 TRIUR3_13584 TRIUR3_07011 TRIUR3_21441 TRIUR3_02177 TRIUR3_31176 TRIUR3_11814 TRIUR3_22119 TRIUR3_28619
TRIUR3_14121 TRIUR3_21884 TRIUR3_30839 TRIUR3_03943 TRIUR3_08875 TRIUR3_24660 TRIUR3_00478 TRIUR3_25472 TRIUR3_29883 TRIUR3_09540 TRIUR3_02975 TRIUR3_15808 TRIUR3_08309 TRIUR3_21738 TRIUR3_10053 TRIUR3_32286 TRIUR3_32700 TRIUR3_28653 TRIUR3_10859 TRIUR3_21375 TRIUR3_08642 TRIUR3_10177 TRIUR3_21651 TRIUR3_30585 TRIUR3_30800
TRIUR3_08261 TRIUR3_04598 TRIUR3_32721 TRIUR3_05548 TRIUR3_11724 TRIUR3_05246 TRIUR3_14436 TRIUR3_04638 EPlTURG00000002352 TRIUR3_23755 TRIUR3_15122 TRIUR3_24816 TRIUR3_17224 TRIUR3_05216 TRIUR3_06331 TRIUR3_05227 TRIUR3_15205 TRIUR3_00835 TRIUR3_26666 TRIUR3_11244 TRIUR3_01436 TRIUR3_29626 TRIUR3_08708 EPlTURG00000002105 TRIUR3_04796
TRIUR3_30965 TRIUR3_30516 TRIUR3_17695 TRIUR3_06144 TRIUR3_16859 TRIUR3_28515 TRIUR3_31809 TRIUR3_13984 TRIUR3_14085 TRIUR3_03054 TRIUR3_30950 TRIUR3_27382 TRIUR3_03642 TRIUR3_28631 TRIUR3_17156 TRIUR3_06671 TRIUR3_11523 TRIUR3_17330 TRIUR3_24119 TRIUR3_12524 TRIUR3_09209 TRIUR3_31971 TRIUR3_08007 TRIUR3_05319 TRIUR3_19675
TRIUR3_06102 TRIUR3_21052 TRIUR3_06446 TRIUR3_31485 TRIUR3_25185 TRIUR3_31755 TRIUR3_16441 TRIUR3_11310 TRIUR3_11309 TRIUR3_21529 TRIUR3_26295 EPlTURG00000001503 TRIUR3_04800 TRIUR3_04797 TRIUR3_25079 TRIUR3_13119 TRIUR3_29630 TRIUR3_30034 TRIUR3_17132 TRIUR3_10657 TRIUR3_28939 TRIUR3_18751 TRIUR3_04335 TRIUR3_16469 TRIUR3_25963
TRIUR3_09474 TRIUR3_19255 TRIUR3_15352 TRIUR3_30279 TRIUR3_04700 TRIUR3_25318 TRIUR3_21141 EPlTURG00000002265 TRIUR3_23806 TRIUR3_23073 TRIUR3_29720 TRIUR3_32661 TRIUR3_19819 TRIUR3_00340 TRIUR3_14927 TRIUR3_18199 TRIUR3_02067 TRIUR3_28956 TRIUR3_02449 TRIUR3_12022 TRIUR3_19081 TRIUR3_28745 TRIUR3_24467 TRIUR3_18371 TRIUR3_27925
TRIUR3_23971 TRIUR3_05221 TRIUR3_25871 TRIUR3_08885 TRIUR3_29820 TRIUR3_10539 TRIUR3_05392 TRIUR3_03255 TRIUR3_09292 TRIUR3_13592 TRIUR3_05144 TRIUR3_15922 TRIUR3_27514 TRIUR3_13137 TRIUR3_32309 TRIUR3_26911 TRIUR3_09494 TRIUR3_01579 TRIUR3_19563 TRIUR3_35189 TRIUR3_10393 TRIUR3_18548 TRIUR3_11648 TRIUR3_13195 TRIUR3_25270
TRIUR3_10052 TRIUR3_21809 TRIUR3_20931 TRIUR3_24052 TRIUR3_30990 TRIUR3_12101 TRIUR3_20114 TRIUR3_06239 TRIUR3_27126 TRIUR3_04099 TRIUR3_33080 TRIUR3_16397 EPlTURG00000001651 TRIUR3_07908 TRIUR3_11660 TRIUR3_15322 TRIUR3_28664 TRIUR3_09074 TRIUR3_19479 TRIUR3_05441 TRIUR3_27343 TRIUR3_03532 TRIUR3_18338 TRIUR3_03912 TRIUR3_32717
TRIUR3_09264 TRIUR3_05217 TRIUR3_07272 TRIUR3_08833 TRIUR3_34335 TRIUR3_04622 TRIUR3_10608 TRIUR3_33840 TRIUR3_09812 TRIUR3_30580 EPlTURG00000001877 TRIUR3_15295 TRIUR3_04339 TRIUR3_30878 EPlTURG00000000011 TRIUR3_19254 TRIUR3_07017 TRIUR3_25363 TRIUR3_12359 TRIUR3_11610 TRIUR3_15455 TRIUR3_32368 TRIUR3_18290 TRIUR3_02611 TRIUR3_30935
TRIUR3_32400 TRIUR3_15266 TRIUR3_09947 TRIUR3_04043 TRIUR3_24044 TRIUR3_30594 TRIUR3_02939 TRIUR3_13347 TRIUR3_08432 TRIUR3_07322 TRIUR3_01312 TRIUR3_07413 TRIUR3_31007 TRIUR3_16171 TRIUR3_10765 TRIUR3_27539 TRIUR3_09273 TRIUR3_04679 TRIUR3_22583 TRIUR3_24329 TRIUR3_26159 TRIUR3_19851 TRIUR3_02349 TRIUR3_03490 TRIUR3_10423
TRIUR3_08737 TRIUR3_15798 TRIUR3_35164 TRIUR3_35026 TRIUR3_10474 TRIUR3_09077 TRIUR3_10921 TRIUR3_21460 TRIUR3_28382 TRIUR3_27666 TRIUR3_13510 TRIUR3_13685 TRIUR3_32789 TRIUR3_25286 TRIUR3_20885 TRIUR3_22650 TRIUR3_13544 TRIUR3_17356 TRIUR3_03221 TRIUR3_04573 TRIUR3_11005 TRIUR3_17746 TRIUR3_33729 TRIUR3_25558 TRIUR3_12953
TRIUR3_25440 TRIUR3_09140 TRIUR3_22073 TRIUR3_02048 TRIUR3_35341 TRIUR3_32178 TRIUR3_24817 TRIUR3_33259 TRIUR3_09131 TRIUR3_34681 TRIUR3_00287 TRIUR3_00771 TRIUR3_29142 TRIUR3_30445 TRIUR3_14739 TRIUR3_26725 TRIUR3_12130 TRIUR3_04850 TRIUR3_23516 TRIUR3_01325 TRIUR3_06839 TRIUR3_33326 TRIUR3_12173 TRIUR3_33834 TRIUR3_01062
TRIUR3_29962 TRIUR3_23474 TRIUR3_20687 TRIUR3_01578 TRIUR3_01809 TRIUR3_13842 TRIUR3_09584 TRIUR3_25673 TRIUR3_30787 TRIUR3_28787 TRIUR3_21267 TRIUR3_30490 TRIUR3_09533 TRIUR3_17268 TRIUR3_26404 TRIUR3_21646 TRIUR3_20699 TRIUR3_21870 TRIUR3_06825 TRIUR3_16204 TRIUR3_18487 TRIUR3_28655 TRIUR3_08517 TRIUR3_26346 TRIUR3_32241
TRIUR3_30436 TRIUR3_08100 TRIUR3_22748 TRIUR3_33946 TRIUR3_09862 TRIUR3_00508 TRIUR3_31967 TRIUR3_34697 TRIUR3_29754 EPlTURG00000000696 TRIUR3_34826 TRIUR3_05803 TRIUR3_24235 TRIUR3_17875 TRIUR3_22046 TRIUR3_18541 TRIUR3_25556 TRIUR3_18529 TRIUR3_32935 TRIUR3_27147 TRIUR3_27226 TRIUR3_06175 TRIUR3_27648 TRIUR3_32419 TRIUR3_05900
TRIUR3_23402 TRIUR3_34982 TRIUR3_29664 TRIUR3_17353 TRIUR3_17585 TRIUR3_13942 TRIUR3_34632 TRIUR3_15337 TRIUR3_22600 TRIUR3_13206 TRIUR3_22394 TRIUR3_20505 TRIUR3_21445 TRIUR3_14417 TRIUR3_13027 TRIUR3_00267 TRIUR3_23534 TRIUR3_00983 TRIUR3_25772 TRIUR3_00289 TRIUR3_32882 TRIUR3_32981 TRIUR3_14330 TRIUR3_30265 TRIUR3_13503
TRIUR3_24535 TRIUR3_08964 TRIUR3_24456 TRIUR3_27335 TRIUR3_24437 TRIUR3_34114 TRIUR3_21091 TRIUR3_01749 TRIUR3_18163 TRIUR3_33892 TRIUR3_00594 TRIUR3_03572 TRIUR3_14696 TRIUR3_00349 TRIUR3_01416 TRIUR3_24475 TRIUR3_21903 EPlTURG00000000671 TRIUR3_13439 TRIUR3_03896 TRIUR3_12316 TRIUR3_03306 TRIUR3_19899 TRIUR3_06660 EPlTURG00000000563
TRIUR3_29846 TRIUR3_08870 TRIUR3_11408 TRIUR3_11109 TRIUR3_22252 TRIUR3_09773 TRIUR3_21353 TRIUR3_14355 TRIUR3_26865 TRIUR3_03437 TRIUR3_10282 TRIUR3_23077 TRIUR3_32612 TRIUR3_24573 TRIUR3_04131 TRIUR3_05731 TRIUR3_01539 TRIUR3_29983 TRIUR3_25777 TRIUR3_15197 TRIUR3_27281 TRIUR3_17482 TRIUR3_12214 TRIUR3_03160 TRIUR3_33789
TRIUR3_15391 TRIUR3_06368 TRIUR3_24924 TRIUR3_02929 TRIUR3_12381 TRIUR3_03994 TRIUR3_02381 TRIUR3_27044 EPlTURG00000000745 TRIUR3_22796 TRIUR3_25962 TRIUR3_19319 TRIUR3_14004 TRIUR3_06822 TRIUR3_30091 TRIUR3_34129 TRIUR3_00292 TRIUR3_34297 TRIUR3_05237 TRIUR3_16995 TRIUR3_23145 TRIUR3_27881 TRIUR3_12402 TRIUR3_33989 TRIUR3_02579
TRIUR3_15298 TRIUR3_00456 TRIUR3_11218 TRIUR3_16701 TRIUR3_05064 TRIUR3_22492 TRIUR3_02242 TRIUR3_26154 TRIUR3_06167 TRIUR3_05056 TRIUR3_11643 TRIUR3_17439 TRIUR3_26100 TRIUR3_26585 TRIUR3_32014 TRIUR3_11124 TRIUR3_18735 TRIUR3_02131 TRIUR3_16580 TRIUR3_13879 TRIUR3_00951 TRIUR3_00770 TRIUR3_24978 TRIUR3_34033 TRIUR3_13807
TRIUR3_05174 TRIUR3_00263 TRIUR3_10163 TRIUR3_25103 TRIUR3_08255 TRIUR3_02476 TRIUR3_33567 TRIUR3_07880 TRIUR3_14425 TRIUR3_29950 TRIUR3_34574 TRIUR3_31395 TRIUR3_07930 TRIUR3_04488 EPlTURG00000002436 TRIUR3_24746 TRIUR3_07878 TRIUR3_14289 TRIUR3_09966 TRIUR3_06972 TRIUR3_02033 TRIUR3_11562 TRIUR3_30129 TRIUR3_28450 TRIUR3_13326
TRIUR3_07844 TRIUR3_21620 TRIUR3_09129 TRIUR3_33071 TRIUR3_23957 TRIUR3_12028 TRIUR3_11373 TRIUR3_28098 TRIUR3_12165 TRIUR3_06398 TRIUR3_06062 TRIUR3_28035 TRIUR3_04046 EPlTURG00000002486 TRIUR3_22291 TRIUR3_10203 TRIUR3_05759 TRIUR3_16560 TRIUR3_30266 TRIUR3_12663 TRIUR3_09859 TRIUR3_22151 TRIUR3_23797 TRIUR3_18503 TRIUR3_34757
TRIUR3_23577 TRIUR3_09204 EPlTURG00000000517 TRIUR3_18801 TRIUR3_23303 TRIUR3_08349 TRIUR3_22096 TRIUR3_14860 TRIUR3_08985 TRIUR3_06529 TRIUR3_17587 TRIUR3_16983 TRIUR3_02259 TRIUR3_18825 TRIUR3_21112 TRIUR3_31856 TRIUR3_00730 TRIUR3_16231 TRIUR3_35162 TRIUR3_11851 TRIUR3_21439 TRIUR3_12481 TRIUR3_32094 TRIUR3_04237 TRIUR3_12306
TRIUR3_22149 TRIUR3_24021 TRIUR3_04496 TRIUR3_18387 TRIUR3_21153 TRIUR3_01725 TRIUR3_14446 TRIUR3_05463 TRIUR3_15753 TRIUR3_18972 TRIUR3_35072 TRIUR3_01577 TRIUR3_22946 TRIUR3_32616 TRIUR3_22958 TRIUR3_04056 TRIUR3_26050 TRIUR3_34686 TRIUR3_27029 TRIUR3_23529 TRIUR3_11526 TRIUR3_23042 TRIUR3_04955 TRIUR3_33048 TRIUR3_24217
TRIUR3_11251 TRIUR3_02172 TRIUR3_13763 TRIUR3_22313 TRIUR3_21663 TRIUR3_32791 TRIUR3_13735 TRIUR3_25552 TRIUR3_23392 TRIUR3_28406 TRIUR3_30702 TRIUR3_12255 TRIUR3_02763 TRIUR3_17703 TRIUR3_19226 TRIUR3_00776 TRIUR3_05003 TRIUR3_34304 TRIUR3_18840 TRIUR3_08127 TRIUR3_13447 TRIUR3_28154 TRIUR3_21471 TRIUR3_30216 TRIUR3_10790
TRIUR3_05832 TRIUR3_05966 TRIUR3_11689 TRIUR3_11425 TRIUR3_13432 TRIUR3_20497 TRIUR3_08873 TRIUR3_23308 TRIUR3_28266 TRIUR3_28000 EPlTURG00000000249 TRIUR3_22061 TRIUR3_22185 TRIUR3_17329 TRIUR3_10647 TRIUR3_27018 TRIUR3_15538 EPlTURG00000000111 TRIUR3_12246 TRIUR3_18333 TRIUR3_20811 TRIUR3_24756 TRIUR3_14678 TRIUR3_23131 TRIUR3_25441
TRIUR3_03036 TRIUR3_26017 TRIUR3_04799 TRIUR3_17464 TRIUR3_22523 TRIUR3_18584 TRIUR3_01251 TRIUR3_15768 TRIUR3_10201 TRIUR3_32111 TRIUR3_12677 TRIUR3_19997 TRIUR3_34059 TRIUR3_03510 TRIUR3_02568 TRIUR3_24210 TRIUR3_03799 TRIUR3_01418 TRIUR3_00738 TRIUR3_22247 TRIUR3_14162 TRIUR3_23753 TRIUR3_00232 TRIUR3_24802 TRIUR3_01680
TRIUR3_19567 TRIUR3_33089 TRIUR3_27646 TRIUR3_25934 TRIUR3_22386 TRIUR3_14044 TRIUR3_21063 TRIUR3_00530 TRIUR3_34687 TRIUR3_16035 TRIUR3_09306 TRIUR3_14154 TRIUR3_00090 EPlTURG00000000644 TRIUR3_14492 TRIUR3_16156 TRIUR3_12701 TRIUR3_02114 TRIUR3_18157 TRIUR3_06112 TRIUR3_14559 TRIUR3_12742 TRIUR3_07311 TRIUR3_15972 TRIUR3_09679
TRIUR3_14794 TRIUR3_02563 TRIUR3_20474 TRIUR3_28294 TRIUR3_28070 TRIUR3_27504 TRIUR3_18882 TRIUR3_33060 TRIUR3_19906 TRIUR3_12437 TRIUR3_24970 TRIUR3_08421 TRIUR3_16259 TRIUR3_27599 TRIUR3_02599 TRIUR3_31086 TRIUR3_20619 TRIUR3_31641 TRIUR3_10035 TRIUR3_27444 TRIUR3_18774 TRIUR3_12845 EPlTURG00000001318 TRIUR3_18799 TRIUR3_10902
TRIUR3_27980 TRIUR3_08080 TRIUR3_28428 TRIUR3_20406 EPlTURG00000001165 TRIUR3_16265 TRIUR3_15407 TRIUR3_18393 TRIUR3_10645 TRIUR3_11606 TRIUR3_32671 TRIUR3_17007 TRIUR3_12284 TRIUR3_09178 TRIUR3_06251 TRIUR3_26824 TRIUR3_18673

Regulon: TRIUR3_20789 targets
